XMP biosynthesis via de novo pathway in Echeneis naucrates

Class: Purine metabolism. Proteins placed by automatic annotation (unreviewed entries).

Sub-pathway: XMP from IMP
Step 1 of 1: IMP dehydrogenase (EC 1.1.1.205). Genes: impdh2 (A0A665T0H8), impdh1a (A0A665V0M2), LOC115036686 (A0A665V0Z8)
  IMP + NAD(+) + H2O = XMP + NADH + H(+) [RHEA:11708]
